A KEGG organism pathway
Organism: Niveibacterium terrae (Prokaryotes > Bacteria > Betaproteobacteria > Niveibacterium)
Genes are placed on KEGG's reference pathway by orthology. The organism may not use every step.
Only part of this genome's gene assignments is listed here.

## Genes
  ligA (ACHFB9_09650): DNA ligase (NAD+) [K01972; EC 6.5.1.2]
  polA (ACHFB9_02500): DNA polymerase I [K02335; EC 2.7.7.7]
  mutY (ACHFB9_00165): A/G-specific adenine glycosylase [K03575; EC 3.2.2.31]
  recJ (ACHFB9_08140): single-stranded-DNA-specific exonuclease [K07462; EC 3.1.-.-]
  mutM (ACHFB9_02165): formamidopyrimidine-DNA glycosylase [K10563; EC 3.2.2.23, 4.2.99.18]
  nth (ACHFB9_07305): endonuclease III [K10773; EC 3.2.2.-, 4.2.99.18]

Name of this pathway: Base excision repair - Niveibacterium terrae
KEGG pathway ntb03410
Class: Genetic Information Processing > Replication and repair
